UDP-alpha-D-glucuronate biosynthesis in Pseudobutyrivibrio xylanivorans DSM 14809

Class: Nucleotide-sugar biosynthesis. Proteins placed by automatic annotation (unreviewed entries).

Sub-pathway: UDP-alpha-D-glucuronate from UDP-alpha-D-glucose
Step 1 of 1: UDP-glucose 6-dehydrogenase (EC 1.1.1.22). Genes: SAMN02745725_02190 (A0A1M6I2C2)
  UDP-alpha-D-glucose + 2 NAD(+) + H2O = UDP-alpha-D-glucuronate + 2 NADH + 3 H(+) [RHEA:23596]
